Lipoprotein biosynthesis (diacylglyceryl transfer) in Streptomyces olivochromogenes

Class: Protein modification. Proteins placed by automatic annotation (unreviewed entries).

Member: phosphatidylglycerol--prolipoprotein diacylglyceryl transferase (EC 2.5.1.145). Genes: lgt1 (SO3561_02170, A0A250V939)
  L-cysteinyl-[prolipoprotein] + a 1,2-diacyl-sn-glycero-3-phospho-(1'-sn-glycerol) = an S-1,2-diacyl-sn-glyceryl-L-cysteinyl-[prolipoprotein] + sn-glycerol 1-phosphate + H(+) [RHEA:56712]
